Caprolactam degradation in Virgibacillus doumboii
Subsystem of 2697503.3 (emmamglass/ProbioticsAndWomensHealth), a genome-scale metabolic model of Virgibacillus doumboii. It holds 3 reactions and 6 genes.
The model file names no subsystems; reactions are grouped by the subsystem or pathway that their identifiers have in BiGG, VMH, KEGG or MetaCyc, so a group may be only a fragment of its pathway.
The model names genes by KEGG entries, such as mgk:FSB76_22210. These are probably homologs, not this organism's own genes.

1. epsilon-Caprolactone lactonohydrolase, EC 3.1.1.-, 3.1.1.17
   2-Oxepanone + H2O => 6-Hydroxyhexanoate + H+  (cytosol)
   Genes: mgk:FSB76_22210 or lmoi:VV02_08280 or lmoi:VV02_16325

2. N-cyclohexylformamide hydro-lyase, EC 4.2.1.103
   N-Cyclohexylformamide + H+ <=> Cyclohexyl isocyanide + H2O  (cytosol)
   Genes: bdf:WI26_18185 or afi:Acife_1491

3. cyclohexanol:NAD+ oxidoreductase, EC 1.1.1.245, 1.1.1.90
   Cyclohexanone + NADH + H+ <=> Hexalin + NAD  (cytosol)
   Genes: dtn:DTL3_0723

Genes: mgk:FSB76_22210, lmoi:VV02_08280, lmoi:VV02_16325, bdf:WI26_18185, afi:Acife_1491, dtn:DTL3_0723